Peptidyl-diphthamide biosynthesis in Mus musculus

Class: Protein modification. Proteins placed by automatic annotation (unreviewed entries).

Member: diphthine methyl ester synthase (EC 2.1.1.314). Genes: Dph5 (V9GXP1)
  2-[(3S)-amino-3-carboxypropyl]-L-histidyl-[translation elongation factor 2] + 4 S-adenosyl-L-methionine = diphthine methyl ester-[translation elongation factor 2] + 4 S-adenosyl-L-homocysteine + 3 H(+) [RHEA:42652]
